Phosphatidylinositol signaling pathway in Pterocles burchelli

Class: Signal transduction. Proteins placed by automatic annotation (unreviewed entries).

Member. Genes: Inpp4a (PTEBUR_R02116, A0A7K5YNR7)
  1D-myo-inositol 1,3,4-trisphosphate + H2O = 1D-myo-inositol 1,3-bisphosphate + phosphate [RHEA:43392]
  1D-myo-inositol 3,4-bisphosphate + H2O = 1D-myo-inositol 3-phosphate + phosphate [RHEA:43388]
